Organism: Amycolatopsis acidiphila. Proteins placed by automatic annotation (unreviewed entries).

Member: apolipoprotein N-acyltransferase (EC 2.3.1.269). Genes: lnt (FNH06_17325, A0A558AAQ6)
  N-terminal S-1,2-diacyl-sn-glyceryl-L-cysteinyl-[lipoprotein] + a glycerophospholipid = N-acyl-S-1,2-diacyl-sn-glyceryl-L-cysteinyl-[lipoprotein] + a 2-acyl-sn-glycero-3-phospholipid + H(+) [RHEA:48228]

Pathway: lipoprotein biosynthesis (N-acyl transfer) (protein modification) in Amycolatopsis acidiphila.
